Organism: Pseudomonas xionganensis. Proteins placed by automatic annotation (unreviewed entries).

Sub-pathway: phosphatidylglycerol from CDP-diacylglycerol
Step 2 of 2: phosphatidylglycerophosphatase (EC 3.1.3.27). Genes: GJV18_16650 (A0A6I4L4P7)
  a 1,2-diacyl-sn-glycero-3-phospho-(1'-sn-glycero-3'-phosphate) + H2O = a 1,2-diacyl-sn-glycero-3-phospho-(1'-sn-glycerol) + phosphate [RHEA:33751]

Pathway: phosphatidylglycerol biosynthesis (phospholipid metabolism) in Pseudomonas xionganensis.
